Propanoate metabolism - Falsihalocynthiibacter arcticus
KEGG pathway hat00640
Organism: Falsihalocynthiibacter arcticus (Prokaryotes > Bacteria > Alphaproteobacteria > Falsihalocynthiibacter)
Projected from a reference pathway through KEGG orthologs, so not all of it need apply to this organism.
Only part of this genome's gene assignments is listed here.
Class: Metabolism > Carbohydrate metabolism

Reactions:
  Propanoyl-CoA => (S)-Methylmalonyl-CoA. ATP + Propanoyl-CoA + HCO3- <=> ADP + Orthophosphate + (S)-Methylmalonyl-CoA (R01859, EC 6.4.1.3). Catalysed by propionyl-CoA carboxylase beta subunit: RC74_00725.
  Propanoyl-CoA <=> Propionyladenylate. Propionyladenylate + CoA <=> AMP + Propanoyl-CoA (R00926, EC 6.2.1.1, 6.2.1.17). Catalysed by acetyl-CoA synthetase: RC74_19975, RC74_21175; propionyl-CoA synthetase: prpE (RC74_02180).
  Propionyladenylate <=> Propanoate. ATP + Propanoate <=> Diphosphate + Propionyladenylate (R01354, EC 6.2.1.1, 6.2.1.17). Catalysed by acetyl-CoA synthetase: RC74_19975, RC74_21175; propionyl-CoA synthetase: prpE.
  Propanoyl phosphate <=> Propanoyl-CoA. Propanoyl-CoA + Orthophosphate <=> Propanoyl phosphate + CoA (R00921, EC 2.3.1.8). Catalysed by phosphate acetyltransferase: RC74_05650.
  Enzyme N6-(dihydrolipoyl)lysine => Enzyme N6-(lipoyl)lysine. Enzyme N6-(dihydrolipoyl)lysine + NAD+ <=> Enzyme N6-(lipoyl)lysine + NADH + H+ (R07618, EC 1.8.1.4). Catalysed by dihydrolipoyl dehydrogenase: RC74_09310, RC74_15180.
  Propanoate <=> Propanoyl-CoA. Acetyl-CoA + Propanoate <=> Acetate + Propanoyl-CoA (R00928, EC 2.8.3.1). Catalysed by propionate CoA-transferase: RC74_13780.
  Propanoate <=> Propanoyl phosphate. ATP + Propanoate <=> ADP + Propanoyl phosphate (R01353, EC 2.7.2.1). Catalysed by acetate kinase: RC74_05655.
  beta-Alanine <=> 3-Oxopropanoate. beta-Alanine + 2-Oxoglutarate <=> 3-Oxopropanoate + L-Glutamate (R00908, EC 2.6.1.19). Catalysed by 4-aminobutyrate aminotransferase: RC74_13640.
  Acetyl-CoA => Malonyl-CoA. ATP + Acetyl-CoA + HCO3- <=> ADP + Orthophosphate + Malonyl-CoA (R00742, EC 6.4.1.2). Catalysed by acetyl-CoA carboxylase, biotin carboxylase subunit: RC74_21235; acetyl-CoA carboxylase carboxyl transferase subunit alpha: RC74_08490; acetyl-CoA carboxylase carboxyl transferase subunit beta: RC74_04605; acetyl-CoA carboxylase biotin carboxyl carrier protein: RC74_21230.
  Succinate <=> Succinyl-CoA. ATP + Succinate + CoA <=> ADP + Orthophosphate + Succinyl-CoA (R00405, EC 6.2.1.5). Catalysed by succinyl-CoA synthetase beta subunit: sucC (RC74_09340).
  Glycerone phosphate => Methylglyoxal. Glycerone phosphate <=> Methylglyoxal + Orthophosphate (R01016, EC 4.2.3.3). Catalysed by methylglyoxal synthase: RC74_09245.
  (S)-Lactate <=> Lactoyl-CoA. Lactoyl-CoA + Propanoate <=> (S)-Lactate + Propanoyl-CoA (R01449, EC 2.8.3.1). Catalysed by propionate CoA-transferase: RC74_13780.
